Organism: Drosophila melanogaster

Receptors in cell-cell communication lists:
- Tl (Protein toll): listed by FlyPhoneDB2; other; moderate rank; prediction

Ligand: Hsc70-2
Protein name: Heat shock 70 kDa protein cognate 2